Organism: Bos taurus

Receptors in cell-cell communication lists:
ACKR1 (Atypical chemokine receptor 1): listed by ConnectomeDB2025; inferred from the human pair; PMID 13679391, 15358176, 17416748
ACKR2: listed by ConnectomeDB2025; inferred from the human pair; PMID 9405404
ACKR4 (Atypical chemokine receptor 4): listed by ConnectomeDB2025; inferred from the human pair; PMID 10734104
CCR1: listed by ConnectomeDB2025; inferred from the human pair; PMID 7679328
CCR10: listed by ConnectomeDB2025; inferred from the human pair; PMID 9364936
CCR2: listed by ConnectomeDB2025; inferred from the human pair; PMID 10529171, 10770925, 12554737, 15207250, 9287323
CCR3: listed by ConnectomeDB2025; inferred from the human pair; PMID 15207250
CCR4: listed by ConnectomeDB2025; inferred from the human pair; PMID 16421945
CCR5 (C-C chemokine receptor type 5): listed by ConnectomeDB2025; inferred from the human pair; PMID 10477718

Ligand: CCL2
Protein name: C-C motif chemokine 2